Caffeine metabolism - Chlamydomonas reinhardtii
KEGG pathway cre00232
Organism: Chlamydomonas reinhardtii (Eukaryotes > Plants > Green algae > Chlorophyceae)
Projected from a reference pathway through KEGG orthologs, so not all of it need apply to this organism.
Only part of this genome's gene assignments is listed here.
Class: Metabolism > Biosynthesis of other secondary metabolites

Reactions:
* 1-Methylxanthine => 1-Methyluric acid. 1-Methylxanthine + H2O + Oxygen <=> 1-Methyluric acid + Hydrogen peroxide (R07942, EC 1.17.3.2). Catalysed by xanthine dehydrogenase/oxidase: CHLRE_12g545101v5.
* 1,3,7-Trimethyluric acid => 3,6,8-Trimethylallantoin. 1,3,7-Trimethyluric acid + Oxygen + 2 H2O <=> 3,6,8-Trimethylallantoin + CO2 + Hydrogen peroxide (R07981, EC 1.7.3.3). Catalysed by urate oxidase: CHLRE_12g504950v5.
* 1,7-Dimethylxanthine => 1,7-Dimethyluric acid. 1,7-Dimethylxanthine + Oxygen + H2O <=> 1,7-Dimethyluric acid + Hydrogen peroxide (R07977, EC 1.17.3.2). Catalysed by xanthine dehydrogenase/oxidase: CHLRE_12g545101v5.
* Theobromine => 3,7-Dimethyluric acid. Theobromine + H2O + Oxygen <=> 3,7-Dimethyluric acid + Hydrogen peroxide (R07978, EC 1.17.3.2). Catalysed by xanthine dehydrogenase/oxidase: CHLRE_12g545101v5.
* 7-Methylxanthine => 7-Methyluric acid. 7-Methylxanthine + Oxygen + H2O <=> 7-Methyluric acid + Hydrogen peroxide (R07979, EC 1.17.3.2). Catalysed by xanthine dehydrogenase/oxidase: CHLRE_12g545101v5.
